Organism: Gracilimonas mengyeensis. Proteins placed by automatic annotation (unreviewed entries).

Sub-pathway: IMP from hypoxanthine
Step 1 of 1: hypoxanthine phosphoribosyltransferase (EC 2.4.2.8). Genes: SAMN06265219_10551 (A0A521CCZ0)
  GMP + diphosphate = guanine + 5-phospho-alpha-D-ribose 1-diphosphate [RHEA:25424]
  IMP + diphosphate = hypoxanthine + 5-phospho-alpha-D-ribose 1-diphosphate [RHEA:17973]

Pathway: IMP biosynthesis via salvage pathway (purine metabolism) in Gracilimonas mengyeensis.
